# Ribosome biogenesis in eukaryotes - Anaeromyxobacter dehalogenans 2CP-1
KEGG pathway acp03008
Organism: Anaeromyxobacter dehalogenans 2CP-1 (Prokaryotes > Bacteria > Myxococcota > Anaeromyxobacter)
Derived from the reference map by orthology, which does not show that the pathway is active here.
Class: Genetic Information Processing > Translation

[Genes]
- A2cp1_2296: Ribonuclease III [K03685; EC 3.1.26.3]
- A2cp1_1753: protein of unknown function RIO1 [K07178; EC 2.7.11.1]
